3-deoxy-D-manno-octulosonate biosynthesis in Caldimicrobium thiodismutans

Class: Carbohydrate biosynthesis. Proteins placed by automatic annotation (unreviewed entries).

Sub-pathway: 3-deoxy-D-manno-octulosonate from D-ribulose 5-phosphate
Step 2 of 3: 3-deoxy-8-phosphooctulonate synthase (EC 2.5.1.55). Genes: kdsA (THC_0228, A0A0U5AKL3)
  D-arabinose 5-phosphate + phosphoenolpyruvate + H2O = 3-deoxy-alpha-D-manno-2-octulosonate-8-phosphate + phosphate [RHEA:14053]
